phospholipid remodeling (phosphatidate, yeast)

Organism: Zea mays Oh7B
Source: MaizeGDB_E2P2_Oh7B E2P2 pathway table (computationally predicted pathway/genome database)

Identifier: PWY-7417
Pathway class: Phospholipid Biosynthesis
Linked pathways: bisoleoyl phosphatidate -> superpathway phosphatidate biosynthesis (yeast) -> diacylglycerol and triacylglycerol biosynthesis
Evidence in the reference record: experimental
References: PMID 22345606, 14321173, 31173, 14413818, 17726007, 16339082, 20332534, 22090344, 19608739, 7871882, 16135509, 16267052, 20016004, 8408076, 1767529

Summary (from the reference record of this pathway):
The homeostasis of glycerophospholipids constitutes an indispensable element for buildup, maintenance and component dynamics of cell membranes in all organisms. The many different phospholipid molecular species found in yeast basically vary in their composition of fatty acids esterified to the sn-1 and sn-2 position of a phosphorylated glycerol and a head group which can either be a choline, ethanolamine, L-serine, myo-inositol or the one phospholipid without a head group, i.e. phosphatidate (for example 1-18:1-2-18:1-phosphatidylethanolamine) [PMID 14321173, 22345606]. After the de novo synthesis of phospholipids in the Kennedy pathway (see diacylglycerol and triacylglycerol biosynthesis, phosphatidylcholine biosynthesis I) glycerophospholipids can be degraded (see triacylglycerol degradation, phospholipids degradation) and remodeled (this pathway; see also phospholipid remodeling (phosphatidylethanolamine) and phospholipid remodeling (phosphatidate, yeast)). The latter has been proposed by William E.M. Lands [PMID 14413818] who describes in the eponymous 'Lands cycle' a de-acylation-re-acylation process of phospholipids typically characterized by saturated acyl chains at the sn-1 and unsaturated acyl chains at the sn-2 position [PMID 7871882].

This remodeling process starts with the de-acylation at the sn-2 position of phospholipids catalyzed by phospholipases (e.g. phospholipase A2) generating the corresponding lyso-phospholipids. The resulting lyso-phospholipids represent the substrates for acyl-CoA dependent lyso-phospholipid acyltransferases or phospholipid transacylases which can re-acylate the sn-2 position. Generally, the Lands cycle constitutes an exchange of fatty acids at the sn-2 position which is an substantial factor in the maintenance of the homeostasis of phospholipids [PMID 17010666]. This de- and re-acylation process translates into many physiological functions, for example increasing membrane fluidity through a higher percentage of unsaturated acyl chains, re-esterification of exogenous lyso-phospholipids [PMID 17726007], buffering excess toxic fatty acids [PMID 22090344, 19608739] and maintenance of the intrinsic membrane curvature necessary to preserve membrane integrity [PMID 16339082, 31173].

Phosphatidate (PA) is a central metabolite for the biosynthesis of major phospholipids such as phosphatidylcholine (PC), phosphatidylethanolamine (PE), phosphatidylserine (PS) and phosphatidylinositol (PI) because they are synthesized through the metabolization of PA via the CDP-diacylglycerol pathway (see CDP-diacylglycerol biosynthesis I) [PMID 20332534]. It is not unexpected therefore that many of the lyso-phospholipid acyltransferases accept lyso-phosphatidate, e.g. 1-oleoyl-sn-glycerol 3-phosphate as substrate and re-esterify it to the corresponding phosphatidate molecular species, e.g. bisoleoyl phosphatidate with varying efficiency. Besides the triacylglycerol lipases TGL4p [PMID 16135509, 16267052, 20332534] and TGL5p [PMID 16135509, 20016004] which also demonstrated oleoyl-CoA:lysophosphatidate acyltransferase (LPAT) activity the major LPATs in Saccharomyces cerevisiae are SLC1p [PMID 8408076, 1767529] and LOA1p [PMID 22090344] which have both a dual location at the endoplasmatic reticulum and lipid droplets in the yeast cell. The reverse reaction, i.e. deacylation of phosphatidate by a phospholipase A2 activity as shown for TGL4p is possible but remains to be shown.

Steps:
1. 1-oleoyl-sn-glycerol 3-phosphate + oleoyl-CoA => bisoleoyl phosphatidate + coenzyme A (EC 2.3.1.51; RXN-15043)
   enzyme: 1-acylglycerol-3-phosphate O-acyltransferase, encoded by Zm00038ab105150, Zm00038ab117750, Zm00038ab154110, Zm00038ab169050, Zm00038ab225020, Zm00038ab298710
   follows step 2
2. bisoleoyl phosphatidate + H2O => 1-oleoyl-sn-glycerol 3-phosphate + oleate + H+ (EC 3.1.1.4; RXN-15068)
   enzyme: phospholipase A2, encoded by Zm00038ab011460, Zm00038ab011920, Zm00038ab019640, Zm00038ab032810, Zm00038ab039400, Zm00038ab039410, Zm00038ab039420, Zm00038ab052210, Zm00038ab052220, Zm00038ab056080, Zm00038ab061490, Zm00038ab098830, Zm00038ab098840, Zm00038ab098950, Zm00038ab117530, Zm00038ab117570, Zm00038ab117580, Zm00038ab117590, Zm00038ab117600, Zm00038ab117610, Zm00038ab117620, Zm00038ab138830, Zm00038ab143310, Zm00038ab147340, Zm00038ab149140, Zm00038ab169740, Zm00038ab188820, Zm00038ab193570, Zm00038ab200600, Zm00038ab203270, Zm00038ab220380, Zm00038ab222660, Zm00038ab228860, Zm00038ab264730, Zm00038ab295920, Zm00038ab306610, Zm00038ab321360

Genes (43): Zm00038ab105150, Zm00038ab117750, Zm00038ab154110, Zm00038ab169050, Zm00038ab225020, Zm00038ab298710, Zm00038ab011460, Zm00038ab011920, Zm00038ab019640, Zm00038ab032810, Zm00038ab039400, Zm00038ab039410, Zm00038ab039420, Zm00038ab052210, Zm00038ab052220, Zm00038ab056080, Zm00038ab061490, Zm00038ab098830, Zm00038ab098840, Zm00038ab098950, Zm00038ab117530, Zm00038ab117570, Zm00038ab117580, Zm00038ab117590, Zm00038ab117600, Zm00038ab117610, Zm00038ab117620, Zm00038ab138830, Zm00038ab143310, Zm00038ab147340, Zm00038ab149140, Zm00038ab169740, Zm00038ab188820, Zm00038ab193570, Zm00038ab200600, Zm00038ab203270, Zm00038ab220380, Zm00038ab222660, Zm00038ab228860, Zm00038ab264730, Zm00038ab295920, Zm00038ab306610, Zm00038ab321360
